Organism: Pyricularia grisea. Proteins placed by automatic annotation (unreviewed entries).

Member: enoyl-CoA hydratase 2 (EC 4.2.1.119); (3R)-hydroxyacyl-CoA dehydrogenase (EC 1.1.1.n12). Genes: PgNI_01720 (A0A6P8BI70)
  a (3R)-3-hydroxyacyl-CoA = a (2E)-enoyl-CoA + H2O [RHEA:26526]
  a (3R)-3-hydroxyacyl-CoA + NAD(+) = a 3-oxoacyl-CoA + NADH + H(+) [RHEA:32711]
Other members. Genes: PgNI_07739 (A0A6P8B154)

Pathway: fatty acid beta-oxidation (lipid metabolism) in Pyricularia grisea.
